Organism: Brumicola nitratireducens FR1064. Proteins placed by automatic annotation (unreviewed entries).

Member: diacylglycerol O-acyltransferase (EC 2.3.1.20). Genes: GNIT_1288 (G4QL22)
  an acyl-CoA + a 1,2-diacyl-sn-glycerol = a triacyl-sn-glycerol + CoA [RHEA:10868]

Pathway: triacylglycerol biosynthesis (glycerolipid metabolism) in Brumicola nitratireducens FR1064.
